# Nitrogen metabolism - Sulfurimonas paralvinellae
KEGG pathway spal00910
Organism: Sulfurimonas paralvinellae (Prokaryotes > Bacteria > Campylobacterota > Sulfurimonas)
Projected from a reference pathway through KEGG orthologs, so not all of it need apply to this organism.
Class: Metabolism > Energy metabolism

The biological process of the nitrogen cycle is a complex interplay among different microorganisms catalyzing different reactions, where nitrogen is found in various oxidation states ranging from +5 in nitrate to -3 in ammonia. The core nitrogen cycle involves four reduction pathways and two oxidation pathways. Nitrogen fixation is the process of reducing atmospheric molecular nitrogen to ammonia, a biologically useful reduced form incorporated into amino acids and other vital compounds. The ability of fixing atmospheric nitrogen by the nitrogenase enzyme complex is present in restricted prokaryotes (diazotrophs). The other reduction pathways are assimilatory nitrate reduction and dissimilatory nitrate reduction both for conversion to ammonia, and denitrification. Denitrification is a respiration in which nitrate or nitrite is reduced as a terminal electron acceptor under low oxygen or anoxic conditions, producing gaseous nitrogen compounds (N2, NO and N2O) to the atmosphere. The two oxidation pathways are nitrification and anaerobic ammonium oxidation (anammox). Nitrification is the oxidation of ammonia (NH3) with oxygen into nitrite followed by the oxidation of nitrite into nitrate. The first step is performed by ammonia-oxidizing microorganisms (e.g., Nitrosomonas and Nitrosococcus) and the second step by nitrite-oxidizing microorganisms (e.g., Nitrobacter). Anammox is a biochemical process of oxidizing ammonium (NH4+) into dinitrogen gas (N2) using nitrite as an electron acceptor. It occurs in the anammoxosome, a membrane bound compartment inside the cytoplasm, of anammox bacteria (e.g., Planctomycetes).

Denitrification, nitrate => nitrogen (module M00529, complete in this genome)
(1) Nitrate <=> Nitrite. Nitrite + Acceptor + H2O <=> Nitrate + Reduced acceptor (R00798, EC 1.7.99.-). Catalysed by nitrate reductase (cytochrome): napA (FM071_02970); nitrate reductase (cytochrome), electron transfer subunit: FM071_02985.
* Alternative to step 1: Nitrate => Nitrite. 2 Ferrocytochrome + Nitrate <=> 2 Ferricytochrome + Nitrite + H2O (R03071, EC 1.9.6.1). Catalysed by nitrate reductase (cytochrome): napA.
(2) Nitrite => Nitric oxide. Nitric oxide + H2O + Ferricytochrome c <=> Nitrite + Ferrocytochrome c + H+ (R00783, EC 1.7.2.1). Catalysed by nitrite reductase (NO-forming) / hydroxylamine reductase: FM071_03530. Alternatively: Nitric oxide + H2O + Oxidized azurin <=> Nitrite + Reduced azurin + H+ (R00785, EC 1.7.2.1). Catalysed by nitrite reductase (NO-forming) / hydroxylamine reductase: FM071_03530.
(3) Nitric oxide => Nitrous oxide. 2 Nitric oxide + 2 Ferrocytochrome c + 2 H+ <=> Nitrous oxide + 2 Ferricytochrome c + H2O (R00294, EC 1.7.2.5). Catalysed by nitric oxide reductase subunit C: FM071_03540; nitric oxide reductase subunit B: FM071_03535.
(4) Nitrous oxide => Nitrogen. Nitrogen + 2 Ferricytochrome c + H2O <=> Nitrous oxide + 2 Ferrocytochrome c + 2 H+ (R02804, EC 1.7.2.4). Catalysed by nitrous-oxide reductase: nosZ (FM071_09570).

Further reactions
* Nitrite => Ammonia. Ammonia + 2 H2O + 6 Oxidized ferredoxin <=> Nitrite + 6 Reduced ferredoxin + 6 H+ (R00790, EC 1.7.7.1). Catalysed by ferredoxin-nitrite reductase: FM071_00255, FM071_03045.
* Ammonia => L-Glutamine. ATP + L-Glutamate + Ammonia <=> ADP + Orthophosphate + L-Glutamine (R00253, EC 6.3.1.2). Catalysed by glutamine synthetase: glnA (FM071_08900).
* L-Glutamate <=> Ammonia. L-Glutamate + NADP+ + H2O <=> 2-Oxoglutarate + Ammonia + NADPH + H+ (R00248, EC 1.4.1.13, 1.4.1.4). Catalysed by glutamate dehydrogenase (NADP+): FM071_07195; glutamate synthase (NADPH) large chain: gltB (FM071_05500); glutamate synthase (NADPH) small chain: FM071_05495.
* L-Glutamine => L-Glutamate. 2 L-Glutamate + NADP+ <=> L-Glutamine + 2-Oxoglutarate + NADPH + H+ (R00114, EC 1.4.1.13). Catalysed by glutamate synthase (NADPH) large chain: gltB; glutamate synthase (NADPH) small chain: FM071_05495.
* CO2 => HCO3-. HCO3- + H+ <=> CO2 + H2O (R10092, EC 4.2.1.1). Catalysed by carbonic anhydrase: FM071_06800; carbonic anhydrase: FM071_06390; carbonic anhydrase: FM071_02145.
* Hydroxylamine => Ammonia. Ammonia + NAD+ + H2O <=> Hydroxylamine + NADH + H+ (R00143, EC 1.7.99.1). Catalysed by nitrite reductase (NO-forming) / hydroxylamine reductase: FM071_03530.
* 2-Nitropropane => Nitrite. Ethylnitronate + Oxygen + Reduced FMN <=> Acetaldehyde + Nitrite + FMN + H2O (R00025, EC 1.13.12.16). Catalysed by nitronate monooxygenase: FM071_03075.

Other genes on the map
* FM071_03020: NarK/NasA family nitrate transporter [K02575]

Modules complete in this genome
* Denitrification, nitrate => nitrogen (M00529)
